Organism: Streptococcus pneumoniae Taiwan19F-14
Source: SPNE487213Cyc 17.0 (computationally predicted pathway/genome database)

Steps:
1. L-idonate + NAD(P)+ => 5-dehydro-D-gluconate + NAD(P)H + H+ (EC 1.1.1.264)
   enzyme: L-idonate 5-dehydrogenase, encoded by SPT_0472; located in cytoplasm; evidence: computational, PMID 15189570
2. 5-dehydro-D-gluconate + NAD(P)H + H+ => D-gluconate + NAD(P)+ (EC 1.1.1.69)
   enzyme: gluconate 5-dehydrogenase, encoded by SPT_0369; located in cytoplasm
3. ATP + D-gluconate => H+ + 6-phospho D-gluconate + ADP (EC 2.7.1.12)
   enzyme: D-gluconate kinase, encoded by glpK (SPT_2201); located in cytoplasm; evidence: computational, PMID 15189570

Genes (3): SPT_0472, SPT_0369, glpK

Pathway name: L-idonate degradation

Identifier: IDNCAT-PWY
Synonyms: L-idonic acid catabolism; L-idonate catabolism
Pathway class: Sugar Acids Degradation
Part of: ketogluconate metabolism
Evidence: computational
